Organism: Novosphingobium chloroacetimidivorans. Proteins placed by automatic annotation (unreviewed entries).

Member: cellulose synthase (UDP-forming) (EC 2.4.1.12). Genes: HNO88_001347 (A0A7W7K9J5)
  [(1->4)-beta-D-glucosyl](n) + UDP-alpha-D-glucose = [(1->4)-beta-D-glucosyl](n+1) + UDP + H(+) [RHEA:19929]
Other members. Genes: HNO88_001348 (A0A7W7NW44)

Pathway: bacterial cellulose biosynthesis (glycan metabolism) in Novosphingobium chloroacetimidivorans.
